L-valine biosynthesis in Hungatella hathewayi WAL-18680

Class: Amino-acid biosynthesis. Proteins placed by automatic annotation (unreviewed entries).

Sub-pathway: L-valine from pyruvate
Step 1 of 4: acetolactate synthase (EC 2.2.1.6). Genes: HMPREF9473_00851 (G5IBC9), HMPREF9473_01237 (G5ICQ2), HMPREF9473_01238 (G5ICQ3), HMPREF9473_02786 (G5IH08)
  2 pyruvate + H(+) = (2S)-2-acetolactate + CO2 [RHEA:25249]
Step 2 of 4: ketol-acid reductoisomerase (NADP(+)) (EC 1.1.1.86); ketol-acid reductoisomerase [NAD(P)(+)] (EC 1.1.1.383). Genes: ilvC (HMPREF9473_02785, G5IH07)
  (2R)-2,3-dihydroxy-3-methylbutanoate + NADP(+) = (2S)-2-acetolactate + NADPH + H(+) [RHEA:22068]
  (2R,3R)-2,3-dihydroxy-3-methylpentanoate + NADP(+) = (S)-2-ethyl-2-hydroxy-3-oxobutanoate + NADPH + H(+) [RHEA:13493]
Step 3 of 4: dihydroxy-acid dehydratase (EC 4.2.1.9). Genes: HMPREF9473_04489 (G5ILW1)
  (2R)-2,3-dihydroxy-3-methylbutanoate = 3-methyl-2-oxobutanoate + H2O [RHEA:24809]
Step 3 of 4: dihydroxy-acid dehydratase (EC 4.2.1.9). Genes: ilvD (HMPREF9473_00850, G5IBC8)
  (2R,3R)-2,3-dihydroxy-3-methylpentanoate = (S)-3-methyl-2-oxopentanoate + H2O [RHEA:27694]
  (2R)-2,3-dihydroxy-3-methylbutanoate = 3-methyl-2-oxobutanoate + H2O [RHEA:24809]
Step 4 of 4: branched-chain-amino-acid transaminase (EC 2.6.1.42). Genes: HMPREF9473_03131 (G5II03)
  L-valine + 2-oxoglutarate = 3-methyl-2-oxobutanoate + L-glutamate [RHEA:24813]
  L-leucine + 2-oxoglutarate = 4-methyl-2-oxopentanoate + L-glutamate [RHEA:18321]
  L-isoleucine + 2-oxoglutarate = (S)-3-methyl-2-oxopentanoate + L-glutamate [RHEA:24801]
